AGORA2 Faecalibacterium prausnitzii ERR1022327: Starch and sucrose metabolism
Organism: Faecalibacterium prausnitzii ERR1022327
11 reactions and 11 genes.

reaction | equation | compartment | EC | gene rule | PMID
AMALT1: Amylomaltase (maltotriose) | Maltose + maltotriose -> D-glucose + Maltotetraose | cytosol | 2.4.1.25 | ERR1022327.contigs.RAST.CDS.1767 or ERR1022327.contigs.RAST.CDS.2384 | -
MADGBG: beta-glucosidase (methyl-alpha-D-glucoside) | H2O + alpha-Methyl-D-glucoside <-> D-glucose + methanol | cytosol | 3.2.1.21 | ERR1022327.contigs.RAST.CDS.2406 or ERR1022327.contigs.RAST.CDS.2407 or ERR1022327.contigs.RAST.CDS.2408 | -
MBDGBG: beta-glucosidase | H2O + beta-Methylglucoside <-> D-glucose + methanol | cytosol | 3.2.1.21 | ERR1022327.contigs.RAST.CDS.2408 or ERR1022327.contigs.RAST.CDS.2407 or ERR1022327.contigs.RAST.CDS.2406 | -
AMALT2: Amylomaltase (maltotetraose) | Maltose + Maltotetraose -> D-glucose + maltopentaose | cytosol | 2.4.1.25 | ERR1022327.contigs.RAST.CDS.2384 or ERR1022327.contigs.RAST.CDS.1767 | -
AMALT3: Amylomaltase (maltopentaose) | Maltose + maltopentaose -> D-glucose + Maltohexaose | cytosol | 2.4.1.25 | ERR1022327.contigs.RAST.CDS.2384 or ERR1022327.contigs.RAST.CDS.1767 | -
AMALT4: Amylomaltase (maltohexaose) | Maltose + Maltohexaose -> D-glucose + maltoheptaose | cytosol | 2.4.1.25 | ERR1022327.contigs.RAST.CDS.1767 or ERR1022327.contigs.RAST.CDS.2384 | -
BGLA: 1,4-beta-D-Glucan glucohydrolase | cellobiose + H2O -> 2 D-glucose | cytosol | 3.2.1.21 | ERR1022327.contigs.RAST.CDS.2408 or ERR1022327.contigs.RAST.CDS.2407 or ERR1022327.contigs.RAST.CDS.2406 | -
FFSD: beta-fructofuranosidase | H2O + Sucrose 6-phosphate -> D-Fructose + D-Glucose 6-phosphate | cytosol | 3.2.1.26 | ERR1022327.contigs.RAST.CDS.1013 | -
GLCS1: glycogen synthase (ADPGlc) | ADP alpha-D-glucoside(2-) -> ADP + Glycogen + H+ | cytosol | 2.4.1.21 | ERR1022327.contigs.RAST.CDS.811 | -
GLCP: glycogen phosphorylase | Glycogen + phosphate -> D-Glucose 1-phosphate | cytosol | - | ERR1022327.contigs.RAST.CDS.1002 or ERR1022327.contigs.RAST.CDS.1658 | -
MALT: Alpha-Glucosidase | H2O + Maltose -> 2 D-glucose | cytosol | 3.2.1.20 | ERR1022327.contigs.RAST.CDS.2757 or ERR1022327.contigs.RAST.CDS.424 | -

Genes: ERR1022327.contigs.RAST.CDS.1767, ERR1022327.contigs.RAST.CDS.2384, ERR1022327.contigs.RAST.CDS.2408, ERR1022327.contigs.RAST.CDS.2407, ERR1022327.contigs.RAST.CDS.2406, ERR1022327.contigs.RAST.CDS.1013, ERR1022327.contigs.RAST.CDS.1002, ERR1022327.contigs.RAST.CDS.1658, ERR1022327.contigs.RAST.CDS.811, ERR1022327.contigs.RAST.CDS.2757, ERR1022327.contigs.RAST.CDS.424